A KEGG organism pathway
Organism: Mycobacterium avium 104 (Prokaryotes > Bacteria > Actinomycetota > Mycobacterium)
Derived from the reference map by orthology, which does not show that the pathway is active here.

## Reaction sequence 1
(1) D-Glucose 1-phosphate => dTDP-glucose. dTTP + D-Glucose 1-phosphate <=> Diphosphate + dTDP-glucose (R02328, EC 2.7.7.24). Catalysed by glucose-1-phosphate thymidylyltransferase: rfbA (MAV_4820).
(2) dTDP-glucose => dTDP-4-oxo-6-deoxy-D-glucose. dTDP-glucose <=> dTDP-4-oxo-6-deoxy-D-glucose + H2O (R06513, EC 4.2.1.46). Catalysed by dTDP-glucose 4,6-dehydratase: MAV_4084, rfbB (MAV_4406).
(3) dTDP-4-oxo-6-deoxy-D-glucose <=> dTDP-4-dehydro-beta-L-rhamnose (R06514, EC 5.1.3.13). Catalysed by dTDP-4-dehydrorhamnose 3,5-epimerase: rfbC (MAV_4407).
(4) dTDP-4-dehydro-beta-L-rhamnose => dTDP-L-rhamnose. dTDP-L-rhamnose + NADP+ <=> dTDP-4-dehydro-beta-L-rhamnose + NADPH + H+ (R02777, EC 1.1.1.133). Catalysed by dTDP-4-dehydrorhamnose reductase: rfbD (MAV_4231).

## Further reactions
- dTDP-6-deoxy-beta-L-talose <=> dTDP-L-rhamnose (R10279, EC 5.1.3.25). Catalysed by dTDP-L-rhamnose 4-epimerase: MAV_3269, MAV_4609.

The pathway described above: Polyketide sugar unit biosynthesis - Mycobacterium avium 104
KEGG pathway mav00523
Class: Metabolism > Metabolism of terpenoids and polyketides

## Modules complete in this genome
- dTDP-L-Rha biosynthesis, Glc-1P => dTDP-L-Rha (M00793)
